Protoheme biosynthesis in Campylobacter estrildidarum

Class: Porphyrin-containing compound metabolism. Proteins placed by automatic annotation (unreviewed entries).

Sub-pathway: protoheme from protoporphyrin-IX
Step 1 of 1: protoporphyrin ferrochelatase (EC 4.98.1.1); coproporphyrin ferrochelatase (EC 4.99.1.9). Genes: hemH (CQA69_01225, A0A4U7BNB7)
  heme b + 2 H(+) = protoporphyrin IX + Fe(2+) [RHEA:22584]
  Fe-coproporphyrin III + 2 H(+) = coproporphyrin III + Fe(2+) [RHEA:49572]
